Pathway: Ether lipid metabolism - Penaeus vannamei (Pacific white shrimp)
KEGG pathway pvm00565
Organism: Penaeus vannamei (Pacific white shrimp) (Eukaryotes > Animals > other Arthropods > Crustaceans)
Genes are placed on KEGG's reference pathway by orthology. The organism may not use every step.
Class: Metabolism > Lipid metabolism

Reactions
  1-(1-Alkenyl)-sn-glycero-3-phosphocholine => sn-Glycero-3-phosphocholine. 1-(1-Alkenyl)-sn-glycero-3-phosphocholine + H2O <=> Aldehyde + sn-Glycero-3-phosphocholine (R02745, EC 3.3.2.2). Catalysed by alkenylglycerophosphocholine hydrolase: 113826386, 113830489, 138859283.
  sn-Glycero-3-phosphoethanolamine => 1-(1-Alkenyl)-sn-glycero-3-phosphoethanolamine. 1-(1-Alkenyl)-sn-glycero-3-phosphoethanolamine + H2O <=> Aldehyde + sn-Glycero-3-phosphoethanolamine (R03415, EC 3.3.2.2). Catalysed by alkenylglycerophosphocholine hydrolase: 113826386, 113830489, 138859283.
  O-1-Alk-1-enyl-2-acyl-sn-glycero-3-phosphoethanolamine => 1-(1-Alkenyl)-sn-glycero-3-phosphoethanolamine. O-1-Alk-1-enyl-2-acyl-sn-glycero-3-phosphoethanolamine + H2O <=> 1-(1-Alkenyl)-sn-glycero-3-phosphoethanolamine + Carboxylate (R07379, EC 3.1.1.4). Catalysed by secretory phospholipase A2: 113804053, 113808511, 113816936, 113820851, 113821709, 113830619; cytosolic phospholipase A2: 113801269; calcium-independent phospholipase A2: iPLA2-VIA (113803429), 113821399.
  1-(1-Alkenyl)-sn-glycero-3-phosphoethanolamine => 1-(1-Alkenyl)-sn-glycerol. 1-(1-Alkenyl)-sn-glycero-3-phosphoethanolamine + H2O <=> 1-(1-Alkenyl)-sn-glycerol + Ethanolamine phosphate (R07380, EC 3.1.4.-). Catalysed by ectonucleotide pyrophosphatase/phosphodiesterase family member 6: 113802922, 113805716, 113824844.
  1-(1-Alkenyl)-sn-glycero-3-phosphoethanolamine => 1-(1-Alkenyl)-sn-glycero-3-phosphate. 1-(1-Alkenyl)-sn-glycero-3-phosphoethanolamine + H2O <=> 1-(1-Alkenyl)-sn-glycero-3-phosphate + Ethanolamine (R07388, EC 3.1.4.39). Catalysed by lysophospholipase D: 113818950.
  O-1-Alk-1-enyl-2-acyl-sn-glycero-3-phosphoethanolamine <=> 1-Alkenyl-2-acylglycerol. O-1-Alk-1-enyl-2-acyl-sn-glycero-3-phosphoethanolamine + CMP <=> 1-Alkenyl-2-acylglycerol + CDP-ethanolamine (R07384, EC 2.7.8.1). Catalysed by ethanolaminephosphotransferase: 113811736, bbc (113814834).
  O-1-Alk-1-enyl-2-acyl-sn-glycero-3-phosphoethanolamine => 2-Acyl-1-(1-alkenyl)-sn-glycero-3-phosphate. O-1-Alk-1-enyl-2-acyl-sn-glycero-3-phosphoethanolamine + H2O <=> 2-Acyl-1-(1-alkenyl)-sn-glycero-3-phosphate + Ethanolamine (R07385, EC 3.1.4.4). Catalysed by phospholipase D1/2: 113809990, 113819076, 113819078, 113823599; phospholipase D3/4: 113825199.
  2-Acetyl-1-alkyl-sn-glycero-3-phosphocholine => 1-Organyl-2-lyso-sn-glycero-3-phosphocholine. 2-Acetyl-1-alkyl-sn-glycero-3-phosphocholine + H2O <=> 1-Organyl-2-lyso-sn-glycero-3-phosphocholine + Acetate (R04452, EC 3.1.1.47). Catalysed by platelet-activating factor acetylhydrolase: 113803571, 113812417; platelet-activating factor acetylhydrolase IB subunit alpha: Lis-1 (113805057); platelet-activating factor acetylhydrolase IB subunit beta/gamma: Paf-AHalpha (113828370).
  1-Organyl-2-lyso-sn-glycero-3-phosphocholine => 2-Acetyl-1-alkyl-sn-glycero-3-phosphocholine. Acetyl-CoA + 1-Organyl-2-lyso-sn-glycero-3-phosphocholine <=> CoA + 2-Acetyl-1-alkyl-sn-glycero-3-phosphocholine (R03437, EC 2.3.1.67). Catalysed by lysophosphatidylcholine acyltransferase / lyso-PAF acetyltransferase: LPCAT (113827909).
  1-Organyl-2-lyso-sn-glycero-3-phosphocholine => 1-Radyl-2-acyl-sn-glycero-3-phosphocholine. Acyl-CoA + 1-Organyl-2-lyso-sn-glycero-3-phosphocholine <=> CoA + 1-Radyl-2-acyl-sn-glycero-3-phosphocholine (R03438, EC 2.3.1.23). Catalysed by lysophosphatidylcholine acyltransferase / lyso-PAF acetyltransferase: LPCAT.
  1-Radyl-2-acyl-sn-glycero-3-phosphocholine => 1-Organyl-2-lyso-sn-glycero-3-phosphocholine. 1-Radyl-2-acyl-sn-glycero-3-phosphocholine + H2O <=> 1-Organyl-2-lyso-sn-glycero-3-phosphocholine + Carboxylate (R07387, EC 3.1.1.4). Catalysed by secretory phospholipase A2: 113804053, 113808511, 113816936, 113820851, 113821709, 113830619; cytosolic phospholipase A2: 113801269; calcium-independent phospholipase A2: iPLA2-VIA, 113821399.
  2-Acyl-1-alkyl-sn-glycero-3-phosphate => 1-Alkyl-2-acylglycerol. 2-Acyl-1-alkyl-sn-glycero-3-phosphate + H2O <=> 1-Alkyl-2-acylglycerol + Orthophosphate (R04162, EC 3.1.3.4). Catalysed by phospholipid phosphatase: wun (113803307), 113830003.
  1-Alkyl-2-acylglycerol => 1-Alkyl-2-acylglycerophosphoethanolamine. CDP-ethanolamine + 1-Alkyl-2-acylglycerol <=> CMP + 1-Alkyl-2-acylglycerophosphoethanolamine (R06364, EC 2.7.8.1). Catalysed by ethanolaminephosphotransferase: 113811736, bbc.
  1-Alkyl-2-acylglycerophosphoethanolamine => O-1-Alk-1-enyl-2-acyl-sn-glycero-3-phosphoethanolamine. 1-Alkyl-2-acylglycerophosphoethanolamine + 2 Ferrocytochrome b5 + Oxygen + 2 H+ <=> O-1-Alk-1-enyl-2-acyl-sn-glycero-3-phosphoethanolamine + 2 Ferricytochrome b5 + 2 H2O (R04571, EC 1.14.19.77). Catalysed by plasmanylethanolamine desaturase: Kua (113807099).
  Galactosyl-1-alkyl-2-acylglycerol => Seminolipid. 3'-Phosphoadenylyl sulfate + Galactosyl-1-alkyl-2-acylglycerol <=> Adenosine 3',5'-bisphosphate + Seminolipid (R10805, EC 2.8.2.11). Catalysed by galactosylceramide sulfotransferase: 113801982, 113813471, 113813472, 113816616, 113829078, 113829081, 138864716, 138867334.
  Acylglycerone phosphate => O-Alkylglycerone phosphate. Acylglycerone phosphate + Long-chain alcohol <=> O-Alkylglycerone phosphate + Long-chain acid anion (R04311, EC 2.5.1.26). Catalysed by alkyldihydroxyacetonephosphate synthase: Agps (113806121).
